Organism: Tannerella sp. oral taxon BU063 isolate Cell 6/7/9. Proteins placed by automatic annotation (unreviewed entries).

Sub-pathway: thiamine diphosphate from thiamine phosphate
Step 1 of 1: thiamine-phosphate kinase (EC 2.7.4.16). Genes: thiL (T231_07225, W2CSC1)
  thiamine phosphate + ATP = thiamine diphosphate + ADP [RHEA:15913]

Pathway: thiamine diphosphate biosynthesis (cofactor biosynthesis) in Tannerella sp. oral taxon BU063 isolate Cell 6/7/9.
